Organism: Canis familiaris

Inferred computationally, by protein orthology, from the curated human pathway; names of forms and residue numbers follow that pathway's proteins.

Steps (the source gives no order):

Step 1. BPHL hydrolyses VACV to ACV
Inputs: H2O + VACV
Outputs: L-Val + ACV
Location: cytosol
Catalysed by: BPHL [mitochondrial outer membrane], alpha-amino-acid esterase activity (EC 3.1.1.43)
Where:
  VACV = valacyclovir
  L-Val = L-valine zwitterion
  ACV = acyclovir
References, PMID: 12732646, 18256025

Step 2. AADAC deacetylates PHEN
Inputs: H2O + PHEN
Outputs: p-phenetidine + acetyl group
Location: cytosol
Catalysed by: AADAC [endoplasmic reticulum membrane], deacetylase activity
Where:
  PHEN = phenacetin
  p-phenetidine = 4-ethoxyaniline
References, PMID: 20542992, 22813719

Step 3. CES1 trimer.CES2 hydrolyse COCN to BEG
Inputs: COCN + H2O
Outputs: H+ + BEG + MeOH
Location: endoplasmic reticulum lumen
Catalysed by: CES1 trimer, CES2, carboxylic ester hydrolase activity (EC 3.1.1.1)
Where:
  COCN = cocaine
  BEG = ecgonine benzoate
  MeOH = methanol
  CES1 trimer, CES2 = any of CES1 trimer, CES2
  CES1 trimer = complex of 3 CES1
References, PMID: 9169443, 12725862, 7980644

Step 4. CMBL hydrolyses OM to OLMS
Inputs: H2O + OM
Outputs: OLMS + diketone
Location: cytosol
Catalysed by: CMBL, hydrolase activity (EC 3)
Where:
  OM = Olmesartan medoxomil
  OLMS = olmesartan [Guide to Pharmacology:591]
References, PMID: 20177059

Step 5. MARC1,MARC2 reduce N-hydroxylated compounds
Inputs: H+ + NADH + NOHA
Outputs: L-Arg + NAD + H2O
Location: cytosol
Catalysed by: MARC1:Mo-MPT:MARC2:Mo-MPT:CYB5B:CYB5R3 [mitochondrial outer membrane], oxidoreductase activity (EC 1)
Where:
  NOHA = N(omega)-hydroxyarginine
  L-Arg = L-argininium(1+)
  MARC1:Mo-MPT:MARC2:Mo-MPT:CYB5B:CYB5R3 = complex of MARC1:Mo-MPT, MARC2:Mo-MPT, CYB5B, MyrG-CYB5R3(2-301)
  MARC1:Mo-MPT = complex of MARC1 (MTARC2), Mo-MPT
  Mo-MPT = Mo-molybdopterin cofactor
  MARC2:Mo-MPT = complex of Mo-MPT, Ghost homologue of MARC2
  MyrG-CYB5R3(2-301): with N-myristoylglycine at 2
References, PMID: 25425164, 25144769, 19053771, 24423752

Step 6. CYP3A4 binds CYP3A4 inhibitors
Inputs: CYP3A4 inhibitors [cytosol] + Homologues of CYP3A4 [endoplasmic reticulum membrane]
Outputs: CYP3A4:CYP3A4 inhibitors [endoplasmic reticulum membrane]
Where:
  CYP3A4 inhibitors = any of R-41400, Tao®, BMY-13754, A-84538, verapamil, cobicistat
  R-41400 = ketoconazole [Guide to Pharmacology:2568]
  Tao® = troleandomycin [Guide to Pharmacology:10209]
  BMY-13754 = nefazodone [Guide to Pharmacology:7247]
  A-84538 = ritonavir [Guide to Pharmacology:8804]
  verapamil = verapamil [Guide to Pharmacology:2406]
  cobicistat = cobicistat [Guide to Pharmacology:7535]
  Homologues of CYP3A4 = any of CYP3A4 (CYP3A26), CYP3A4 (LOC119876349), CYP3A4 (LOC119868939), CYP3A4 (CYP3A12)
  CYP3A4:CYP3A4 inhibitors = complex of CYP3A4 inhibitors, Homologues of CYP3A4
References, PMID: 24900196, 23616950, 11422004, 10445380, 25923589

Step 7. EPHX1 hydrates BaP4,5O to BaP4,5-DHD
Inputs: H2O + BaP4,5O
Outputs: BaP4,5-DHD
Location: cytosol
Catalysed by: EPHX1 [endoplasmic reticulum membrane], cis-stilbene-oxide hydrolase activity (EC 3.3.2.9)
Where:
  BaP4,5O = Benzo[a]pyrene-4,5-oxide
  BaP4,5-DHD = Benzo[a]pyrene-cis-4,5-dihydrodiol
References, PMID: 15535985, 11154734

Step 8. CBR3 reduces DOX to DOXOL
Inputs: doxorubicin + NADPH
Outputs: DOXOL + NADP+
Location: cytosol
Catalysed by: CBR3, carbonyl reductase (NADPH) activity (EC 1.1.1.184)
Where:
  doxorubicin = doxorubicin [Guide to Pharmacology:7069]
  DOXOL = doxorubicinol
References, PMID: 25446851, 20007405, 2897122

Step 9. AOC2 deaminates TYR
Inputs: H2O + tyramine + O2
Outputs: 4HPAA + NH3 + H2O2 + H+
Location: extracellular region
Catalysed by: AOC2 [plasma membrane], primary methylamine oxidase activity (EC 1.4.3.21)
Where:
  4HPAA = (4-hydroxyphenyl)acetaldehyde
References, PMID: 19588076, 17400359

Step 10. NQO2:FAD dimer reduces quinones to hydroquinones
Inputs: RFDHN + quinone
Outputs: quinol + RFNA
Location: cytosol
Catalysed by: NQO2:FAD dimer, dihydronicotinamide riboside quinone reductase activity (EC 1.10.5.1)
Inhibited by: resveratrol | MLT
Where:
  RFDHN = 1-(beta-D-ribofuranosyl)-1,4-dihydronicotinamide
  quinol = hydroquinone
  RFNA = N-ribosylnicotinamide
  NQO2:FAD dimer = complex of 2 NQO2:FAD
  NQO2:FAD = complex of NQO2, FAD(3-)
  MLT = melatonin
References, PMID: 8985016, 23953689, 1351198, 18254726, 16765324, 15350128, 9367528, 15492766, 10945627

Step 11. CYP3A4, CYP2B6 bind ritonavir
Inputs: A-84538 [cytosol] + CYP3A4, CYP2B6 [endoplasmic reticulum membrane]
Outputs: CYP3A4,CYP2B6:ritinovir [endoplasmic reticulum membrane]
Where:
  CYP3A4, CYP2B6 = any of CYP2B6, Homologues of CYP3A4
  CYP3A4,CYP2B6:ritinovir = complex of A-84538, CYP3A4, CYP2B6
References, PMID: 32210741, 32205870, 18285471, 32171872, 15523003, 32187464, 32152082, 25923589

Step 12. AOC3 deaminates BZAM
Inputs: BZAM + H2O + O2
Outputs: NH3 + H2O2 + BZAL + H+
Location: extracellular region
Catalysed by: AOC3 dimer:2xCu2+:4xCa2+ [plasma membrane], primary methylamine oxidase activity (EC 1.4.3.21)
Where:
  BZAM = benzylaminium
  BZAL = benzaldehyde
  AOC3 dimer:2xCu2+:4xCa2+ = complex of 4 Ca2+, 2 Cu2+, AOC3 dimer
  AOC3 dimer = complex of 2 AOC3
References, PMID: 19588076, 17400359, 9653080

Members (sub-pathways included) (82): A0A8I3S2G2, AADAC, ACSS1, ACSS2, ADH4, ADH5, AHR, AHRR, ALDH1A1, ALDH1B1, ALDH2, AOC2, AOC3, ARNT, ARNT2, BPHL, CBR3, CES1, CES2, CMBL, CTSK, CYB5B, CYB5R3, CYP11A1, CYP11B1, CYP19A1, CYP1B1, CYP21A2, CYP24A1, CYP26A1, CYP26B1, CYP26C1, CYP27A1, CYP27B1, CYP2A13, CYP2A25, CYP2B6, CYP2D15, CYP2E1, CYP2F1, CYP2J2, CYP2S1, CYP2U1, CYP2W1, CYP39A1, CYP3A12, CYP3A26, CYP46A1, CYP4A38, CYP4A39, CYP4B1, CYP4F22, CYP4V2, CYP51A1, CYP7A1, CYP7B1, CYP8B1, EPHX1, FDX1, FDX2, FDXR, FMO1, FMO2, FMO3, LOC100856533, LOC119863926, LOC119865014, LOC119868939, LOC119876349, MAOA, MTARC2, NCOA1, NCOA2, NQO2, NR1H4, PAOX, POMC, PTGIS, PTGS1, RXRA, SMOX, TBXAS1

Name of the pathway: Phase I - Functionalization of compounds
Reactome R-CFA-211945; GO: xenobiotic metabolic process (GO:0006805)

Parent pathway: Biological oxidations
Contains the pathways:
- COX reactions
- Ethanol oxidation
- Aryl hydrocarbon receptor signalling
- Amine Oxidase reactions
- FMO oxidises nucleophiles
- Cytochrome P450 - arranged by substrate type

References, PMID: 16584116, 17125408, 12369887